Organism: Triticum aestivum
Source: MapMan bin assignment (PLAZA 5.0)

Subgroup 1 (28):
- LOC123123763 (PTI1-like tyrosine-protein kinase 1)
- LOC123168493 (PTI1-like tyrosine-protein kinase 3)
- LOC123122161 (PTI1-like tyrosine-protein kinase 3)
- LOC123090895 (probable protein kinase At2g41970)
- LOC123104382 (PTI1-like tyrosine-protein kinase 3)
- LOC123053734 (PTI1-like tyrosine-protein kinase 3)
- LOC123190366 (pto-interacting protein 1)
- LOC123069740 (pto-interacting protein 1)
- LOC123112667 (PTI1-like tyrosine-protein kinase 3)
- LOC123045859 (PTI1-like tyrosine-protein kinase 3)
- LOC123180339 (pto-interacting protein 1)
- LOC123095922 (probable protein kinase At2g41970)
- LOC123160828 (PTI1-like tyrosine-protein kinase 3)
- LOC123061164 (pto-interacting protein 1)
- LOC123110780 (probable receptor-like protein kinase At2g47060)
- LOC123178885 (probable protein kinase At2g41970)
- LOC123114281 (PTI1-like tyrosine-protein kinase 2)
- LOC123078216 (pto-interacting protein 1)
- LOC123101365 (probable protein kinase At2g41970)
- LOC123071696 (PTI1-like tyrosine-protein kinase 1)
- LOC123087659 (PTI1-like tyrosine-protein kinase 2)
- LOC123080041 (PTI1-like tyrosine-protein kinase 2)
- LOC123143044 (pto-interacting protein 1)
- LOC123189611 (PTI1-like tyrosine-protein kinase 3)
- LOC123152225 (PTI1-like tyrosine-protein kinase 3)
- LOC123062847 (PTI1-like tyrosine-protein kinase 2)
- LOC123183087 (probable protein kinase At2g41970)
- LOC123083929 (probable protein kinase At2g41970)

Subgroup 2 (2):
- LOC123135516 (receptor-like serine/threonine-protein kinase NCRK)
- LOC123143090 (receptor-like serine/threonine-protein kinase NCRK)

MapMan bin: Protein modification > phosphorylation > TKL protein kinase superfamily > RLCK-VIII receptor-like protein kinase families
Identifier: 18.4.1.38
Parent bin: Protein modification > phosphorylation > TKL protein kinase superfamily
Child terms with annotated genes: Protein modification > phosphorylation > TKL protein kinase superfamily > RLCK-VIII receptor-like protein kinase families > receptor-like protein kinase (RLCK-VIII) (28); Protein modification > phosphorylation > TKL protein kinase superfamily > RLCK-VIII receptor-like protein kinase families > receptor-like protein kinase (RLCK-VIII-sis) (2)
